A KEGG organism pathway
Organism: Pectobacterium aquaticum (Prokaryotes > Bacteria > Enterobacteria > Pectobacterium)
The steps and any description are KEGG's general ones. This genome's genes are matched to them by orthology.

[Reaction sequence 1]
Step 1: L-Glutamate => N-Acetyl-L-glutamate. Acetyl-CoA + L-Glutamate <=> CoA + N-Acetyl-L-glutamate (R00259, EC 2.3.1.1). Catalysed by amino-acid N-acetyltransferase: argA (DMB82_0015865).
Step 2: N-Acetyl-L-glutamate => N-Acetyl-L-glutamate 5-phosphate. ATP + N-Acetyl-L-glutamate <=> ADP + N-Acetyl-L-glutamate 5-phosphate (R02649, EC 2.7.2.8). Catalysed by acetylglutamate kinase: argB (DMB82_0019415).
Step 3: N-Acetyl-L-glutamate 5-phosphate => N-Acetyl-L-glutamate 5-semialdehyde. N-Acetyl-L-glutamate 5-semialdehyde + Orthophosphate + NADP+ <=> N-Acetyl-L-glutamate 5-phosphate + NADPH + H+ (R03443, EC 1.2.1.38). Catalysed by N-acetyl-gamma-glutamyl-phosphate reductase: argC (DMB82_0019420).
Step 4: N-Acetyl-L-glutamate 5-semialdehyde => N-Acetylornithine. N-Acetylornithine + 2-Oxoglutarate <=> N-Acetyl-L-glutamate 5-semialdehyde + L-Glutamate (R02283, EC 2.6.1.11). Catalysed by acetylornithine/N-succinyldiaminopimelate aminotransferase: DMB82_0018545.
Step 5: N-Acetylornithine => L-Ornithine. N-Acetylornithine + H2O <=> Acetate + L-Ornithine (R00669, EC 3.5.1.16). Catalysed by acetylornithine deacetylase: argE (DMB82_0019425).

[Reaction sequence 2]
Step 1: Carbamoyl phosphate + L-Ornithine => L-Citrulline. Carbamoyl phosphate + L-Ornithine <=> Orthophosphate + L-Citrulline (R01398, EC 2.1.3.3). Catalysed by ornithine carbamoyltransferase: argF (DMB82_0001850).
Step 2: L-Citrulline + L-Aspartate => N-(L-Arginino)succinate. ATP + L-Citrulline + L-Aspartate <=> AMP + Diphosphate + N-(L-Arginino)succinate (R01954, EC 6.3.4.5). Catalysed by argininosuccinate synthase: argG (DMB82_0019885).
Step 3: N-(L-Arginino)succinate => L-Arginine + Fumarate. N-(L-Arginino)succinate <=> Fumarate + L-Arginine (R01086, EC 4.3.2.1). Catalysed by argininosuccinate lyase: argH (DMB82_0019410).

[Reaction sequence 3 (genes listed for only part of it)]
Step 1: Ammonia => L-Glutamine. ATP + L-Glutamate + Ammonia <=> ADP + Orthophosphate + L-Glutamine (R00253, EC 6.3.1.2). Catalysed by glutamine synthetase: glnA (DMB82_0020320).
Step 2: L-Glutamine => Carbamoyl phosphate. 2 ATP + L-Glutamine + HCO3- + H2O <=> 2 ADP + Orthophosphate + L-Glutamate + Carbamoyl phosphate (R00575, EC 6.3.5.5). Catalysed by carbamoyl-phosphate synthase large subunit: carB (DMB82_0017410); carbamoyl-phosphate synthase small subunit: carA (DMB82_0017415).
Step 3: Carbamoyl phosphate => L-Citrulline. Reaction R01398 (argF), as in step 1 of reaction sequence 2.
Step 4: L-Citrulline => N-(L-Arginino)succinate. Reaction R01954 (argG), as in step 2 of reaction sequence 2.
Step 5: N-(L-Arginino)succinate => L-Arginine. Reaction R01086 (argH), as in step 3 of reaction sequence 2.
Step 6: L-Arginine => CO2 + Ammonia. Reaction R13308. No gene is listed for this step.

[Further reactions]
* N-Acetyl-L-citrulline => L-Citrulline. N-Acetyl-L-citrulline + H2O <=> Acetate + L-Citrulline (R09107, EC 3.5.1.16). Catalysed by acetylornithine deacetylase: argE.
* L-Glutamate <=> Ammonia. L-Glutamate + NADP+ + H2O <=> 2-Oxoglutarate + Ammonia + NADPH + H+ (R00248, EC 1.4.1.4). Catalysed by glutamate dehydrogenase (NADP+): gdhA (DMB82_0020290).
* L-Glutamine => Ammonia. L-Glutamine + H2O <=> L-Glutamate + Ammonia (R00256, EC 6.3.5.5). Catalysed by carbamoyl-phosphate synthase large subunit: carB; carbamoyl-phosphate synthase small subunit: carA.
* Urea <=> Urea-1-carboxylate. ATP + Urea + HCO3- <=> ADP + Orthophosphate + Urea-1-carboxylate (R00774, EC 6.3.4.6). Catalysed by urea/guanidine carboxylase: uca (DMB82_0009655), uca (DMB82_0010220).
* Urea-1-carboxylate => CO2. Urea-1-carboxylate + H2O <=> 2 CO2 + 2 Ammonia (R00005, EC 3.5.1.54). Catalysed by allophanate hydrolase: atzF (DMB82_0010215).
* 2-Oxoglutarate => L-Glutamate. L-Alanine + 2-Oxoglutarate <=> Pyruvate + L-Glutamate (R00258, EC 2.6.1.2). Catalysed by alanine-synthesizing transaminase: DMB82_0007415.
* 2-Oxoglutarate => L-Glutamate. L-Aspartate + 2-Oxoglutarate <=> Oxaloacetate + L-Glutamate (R00355, EC 2.6.1.1). Catalysed by aspartate aminotransferase: DMB82_0009185.

[Compounds on the reference map, across all species]
CO2; Ammonia; L-Glutamate; 2-Oxoglutarate; L-Aspartate; L-Arginine; L-Glutamine; L-Ornithine; Urea; Fumarate; Carbamoyl phosphate; L-Citrulline; N-Acetylornithine; N-Acetyl-L-glutamate; Urea-1-carboxylate; N-Acetyl-L-glutamate 5-semialdehyde; N-(L-Arginino)succinate; N-Acetyl-L-glutamate 5-phosphate; N-Acetyl-L-citrulline; LysW-L-glutamate; LysW-L-glutamyl 5-phosphate; LysW-L-glutamate 5-semialdehyde; LysW-L-ornithine

Name of this pathway: Arginine biosynthesis - Pectobacterium aquaticum
KEGG pathway paqu00220
Class: Metabolism > Amino acid metabolism

[Modules complete in this genome]
* Ornithine biosynthesis, glutamate => ornithine (M00028)
* Arginine biosynthesis, ornithine => arginine (M00844)

[Related pathways]
* Citrate cycle (TCA cycle); Pyrimidine metabolism; Alanine, aspartate and glutamate metabolism; Arginine and proline metabolism; D-Amino acid metabolism; Nitrogen metabolism
